Organism: Oryza sativa japonica
Source: OryzaCyc PMN 17 (computationally predicted pathway/genome database)

Reactions in order:
1. Acetoacetyl-ACPs + NADPH + H+ => Beta-3-hydroxybutyryl-ACPs + NADP+ (EC 1.1.1.100)
   no enzyme is linked to this step in the database
2. Beta-3-hydroxybutyryl-ACPs => H2O + Crotonyl-ACPs (EC 4.2.1.59)
   no enzyme is linked to this step in the database
3. Crotonyl-ACPs + NADH + H+ => Butanoyl-ACPs + NAD+ (EC 1.3.1.9)
   no enzyme is linked to this step in the database
4. Butanoyl-ACPs + MALONYL-ACP + H+ => a 3-oxohexanoyl-[acp] + CO2 + ACP (EC 2.3.1.179, 2.3.1.41)
   no enzyme is linked to this step in the database
5. a 3-oxohexanoyl-[acp] + NADPH + H+ => R-3-hydroxyhexanoyl-ACPs + NADP+ (EC 1.1.1.100)
   no enzyme is linked to this step in the database
6. R-3-hydroxyhexanoyl-ACPs => Hex-2-enoyl-ACPs + H2O (EC 4.2.1.59)
   no enzyme is linked to this step in the database
7. Hex-2-enoyl-ACPs + NADH + H+ => Hexanoyl-ACPs + NAD+ (EC 1.3.1.9)
   no enzyme is linked to this step in the database
8. Hexanoyl-ACPs + MALONYL-ACP + H+ => a 3-oxooctanoyl-[acp] + CO2 + ACP (EC 2.3.1.179, 2.3.1.41)
   no enzyme is linked to this step in the database
9. a 3-oxooctanoyl-[acp] + NADPH + H+ => a (3R)-3-hydroxyoctanoyl-[acp] + NADP+ (EC 1.1.1.100)
   no enzyme is linked to this step in the database
10. a (3R)-3-hydroxyoctanoyl-[acp] => a (2E)-oct-2-enoyl-[acp] + H2O (EC 4.2.1.59)
   no enzyme is linked to this step in the database
11. a (2E)-oct-2-enoyl-[acp] + NADH + H+ => Octanoyl-ACPs + NAD+ (EC 1.3.1.9)
   no enzyme is linked to this step in the database
12. Octanoyl-ACPs + MALONYL-ACP + H+ => a 3-oxodecanoyl-[acp] + CO2 + ACP (EC 2.3.1.179, 2.3.1.41)
   no enzyme is linked to this step in the database
13. a 3-oxodecanoyl-[acp] + NADPH + H+ => Beta-hydroxydecanoyl-ACPs + NADP+ (EC 1.1.1.100)
   no enzyme is linked to this step in the database
14. Beta-hydroxydecanoyl-ACPs => Trans-D2-decenoyl-ACPs + H2O (EC 4.2.1.59)
   no enzyme is linked to this step in the database
15. Trans-D2-decenoyl-ACPs + NADH + H+ => Decanoyl-ACPs + NAD+ (EC 1.3.1.9)
   no enzyme is linked to this step in the database
16. Decanoyl-ACPs + MALONYL-ACP + H+ => a 3-oxododecanoyl-[acp] + CO2 + ACP (EC 2.3.1.179, 2.3.1.41)
   no enzyme is linked to this step in the database
17. a 3-oxododecanoyl-[acp] + NADPH + H+ => R-3-hydroxydodecanoyl-ACPs + NADP+ (EC 1.1.1.100)
   no enzyme is linked to this step in the database
18. R-3-hydroxydodecanoyl-ACPs => Dodec-2-enoyl-ACPs + H2O (EC 4.2.1.59)
   no enzyme is linked to this step in the database
19. Dodec-2-enoyl-ACPs + NADH + H+ => Dodecanoyl-ACPs + NAD+ (EC 1.3.1.9)
   no enzyme is linked to this step in the database
20. Dodecanoyl-ACPs + MALONYL-ACP + H+ => a 3-oxotetradecanoyl-[acp] + CO2 + ACP (EC 2.3.1.41, 2.3.1.179)
   no enzyme is linked to this step in the database
21. a 3-oxotetradecanoyl-[acp] + NADPH + H+ => R-3-hydroxymyristoyl-ACPs + NADP+ (EC 1.1.1.100)
   no enzyme is linked to this step in the database
22. R-3-hydroxymyristoyl-ACPs => Tetradec-2-enoyl-ACPs + H2O (EC 4.2.1.59)
   no enzyme is linked to this step in the database
23. Tetradec-2-enoyl-ACPs + NADH + H+ => Myristoyl-ACPs + NAD+ (EC 1.3.1.9)
   no enzyme is linked to this step in the database
24. Myristoyl-ACPs + MALONYL-ACP + H+ => a 3-oxohexadecanoyl-[acp] + CO2 + ACP (EC 2.3.1.179, 2.3.1.41)
   no enzyme is linked to this step in the database
25. a 3-oxohexadecanoyl-[acp] + NADPH + H+ => R-3-Hydroxypalmitoyl-ACPs + NADP+ (EC 1.1.1.100)
   no enzyme is linked to this step in the database
26. R-3-Hydroxypalmitoyl-ACPs => H2O + a (2E)-hexadec-2-enoyl-[acp] (EC 4.2.1.59)
   no enzyme is linked to this step in the database
27. a (2E)-hexadec-2-enoyl-[acp] + NADH + H+ => Palmitoyl-ACPs + NAD+ (EC 1.3.1.9)
   no enzyme is linked to this step in the database
28. Palmitoyl-ACPs + H2O => palmitate + ACP + H+ (EC 3.1.2.14)
   no enzyme is linked to this step in the database
29. palmitate + coenzyme A + ATP => palmitoyl-CoA + pyrophosphate + AMP (EC 6.2.1.3)
   enzyme: long-chain-fatty-acid--CoA ligase, encoded by Os11g0558300, Os05g0317200, Os11g0147000, Os12g0143900, Os05g0132100, Os01g0655800, Os01g0681200, Os12g0168700
30. Dodecanoyl-ACPs + H2O => ACP + dodecanoate + H+ (EC 3.1.2.21)
   no enzyme is linked to this step in the database
   follows step 19
31. dodecanoate + coenzyme A + ATP => dodecanoyl-CoA + pyrophosphate + AMP (EC 6.2.1.2, 6.2.1.3)
   no enzyme is linked to this step in the database

Genes (8): Os11g0558300, Os05g0317200, Os11g0147000, Os12g0143900, Os05g0132100, Os01g0655800, Os01g0681200, Os12g0168700

The pathway described above is: palmitate biosynthesis II (type II fatty acid synthase)

Identifier: PWY-5971
Pathway class: Palmitate Biosynthesis
Part of: superpathway of fatty acid biosynthesis II (plant)
Linked pathways: Octanoyl-ACPs -> lipoate biosynthesis and incorporation I; Acetoacetyl-ACPs -> fatty acid biosynthesis initiation (type II)
References: PMID 11094259, 10446384, 15952903, 17112527, 14973169

Summary:
Supporting evidence for this pathway in Oryza sativa Japonica Group: This pathway is on the list of Common Viridiplantae Pathways (CVP) generated for the COMET project, which includes pathways that are thought to be present in all or most Viridiplantae species including algae. All UPP pathways are automatically imported into databases regardless of Pathologic predictions. Summary from MetaCyc: General Background Fatty acids are key building blocks for the phospholipid components of cell membranes. They are also determinants of intracellular communication in the form of lipid second messengers [PMID 11094259] and protein modification, where fatty acyl moieties of proteins modify their location and function [PMID 10446384]. Palmitate is one of the most common saturated fatty acids found in animals and plants. It was discovered by Edmond Fremy in 1840 in saponified palm oil, of which it is a major component, and hence its name. Palmitate is synthesized by stepwise condensation of C2 units to a growing acyl chain. Each elongation cycle results in the addition of two carbons to the acyl chain, and consists of four separate reactions. The first step is the condensation of a C2 unit with the nascent [acp]-bound acyl, forming a B-KETOACYL-ACP and releasing CO2. This step is followed by reduction to OH-ACYL-ACP, dehydration to TRANS-D2-ENOYL-ACP, and a final reduction to form the elongated fatty acid-[acp]. This chain of event repeats itself several times, until the final product, Palmitoyl-ACPs, is formed. There are two basic types of fatty acid biosynthesis systems, named type I and type II. The type I system is found in animals and lower eukaryotes. The mammalian system consists of a single gene product that contains all of the reaction centers required to produce a fatty acid (see fatty acid synthase from Homo sapiens), while the system of lower eukaryotes (such as yeast) consists of two genes, whose polypeptide products combine to form a multifunctional complex (see fatty acid synthase from Saccharomyces cerevisiae). The pathway catalyzed by the type I systems is available at palmitate biosynthesis (cytoplasm). Type II systems are found in bacteria, plants [PMID 15952903], parasites of the Apicomplexa phylum [PMID 17112527] and mitochondria [PMID 12882974, 12654921]. The reactions in these systems are catalyzed by a series of individual soluble proteins that are each encoded by a discrete gene, and the pathway intermediates are transferred between the enzymes as thioesters of ACP. Unlike the type I system that accepts malonyl-CoA as the source of the two-carbon units, the type II systems accept only MALONYL-ACP. The final product of the pathway is palmitoyl group bound to the acyl-carrier protein. It is released from the [acp] moiety and converted to a free acid or a CoA-derivative. In plant systems palmitoyl-[acp] is often extended to form stearoyl-[acp] (see stearate biosynthesis II (bacteria and plants)). Thus, in most plants the primary products of fatty acid biosynthesis are both palmitoyl-[acp] (16:0-ACP) and stearoyl-[acp] (18:0-ACP). In addition, the enzyme stearoyl-[acp] 9-desaturase, which is ubiquitous in plants, introduces the first double bond in stearoyl-[acp] (while still bound to ACP), producing oleoyl-acp. The palmitate and oleate products can either be utilized within the plastid for lipid assembly and further desaturation, or exported to allow further desaturation in the endoplasmic reticulum, as well as incorporation into lipids. The fatty acids that are exported out of the chloroplast are first cleaved from ACP by thioesterases, followed by activation to fatty acyl-CoAs by an outer envelope AT1G77590 activity. Once activated to acyl-CoAs, they are exported to the endoplasmic reticulum [PMID 14973169].
